Plant cellulose biosynthesis in Malus domestica

Class: Glycan metabolism. Proteins placed by automatic annotation (unreviewed entries).

Member: cellulose synthase (UDP-forming) (EC 2.4.1.12). Genes: DVH24_012126 (A0A498HR76), DVH24_028955 (A0A498HVC8), DVH24_039478 (A0A498HYS2), DVH24_028730 (A0A498IVK0), DVH24_017366 (A0A498IXW4), DVH24_021081 (A0A498J8P4), DVH24_016141 (A0A498JJE6), DVH24_010523 (A0A498JR00), DVH24_011394 (A0A498JT39), DVH24_009563 (A0A498JU61), DVH24_037737 (A0A498JWB1), DVH24_017596 (A0A498KGM3), DVH24_006669 (A0A498KIL4)
  [(1->4)-beta-D-glucosyl](n) + UDP-alpha-D-glucose = [(1->4)-beta-D-glucosyl](n+1) + UDP + H(+) [RHEA:19929]
